PpGpp biosynthesis in Holdemanella biformis DSM 3989

Class: Purine metabolism. Proteins placed by automatic annotation (unreviewed entries).

Sub-pathway: ppGpp from GTP
Step 1 of 2: GTP diphosphokinase (EC 2.7.6.5). Genes: EUBIFOR_00374 (B7C870)
  GTP + ATP = guanosine 3'-diphosphate 5'-triphosphate + AMP [RHEA:22088]

Not placed at a step:
Other members. Genes: EUBIFOR_00291 (B7C7Y9), EUBIFOR_01930 (B7CCK2)
